Beta-alanine metabolism in Seriola lalandi dorsalis
Subsystem of 1841481 (GEMsforTrophicLevels), a genome-scale metabolic model of Seriola lalandi dorsalis. It holds 16 reactions and 23 genes.

1. HMR_4078, EC 1.5.3.17
   H2O + O2 + spermine => 3-amino-propanal + H2O2 + spermidine  (cytosol)
   Genes: smox

2. Aldehyde Dehydrogenase (NAD+) (HMR_4079), EC 1.2.1.3
   3-amino-propanal + H2O + NADP+ => beta-alanine + 2 H+ + NADPH  (cytosol)
   Genes: LOC111664168 or LOC111665468 or LOC111665465 or aldh3a2b or aldh7a1 or aldh9a1a.1 or aldh9a1b

3. HMR_7993, EC 1.2.1.3
   3-amino-propanal + H2O + NAD+ => beta-alanine + 2 H+ + NADH  (cytosol)
   Genes: LOC111664168 or LOC111665468 or LOC111665465 or aldh3a2b or aldh7a1 or aldh9a1a.1 or aldh9a1b

4. HMR_7991
   H2O + O2 + spermidine => 1,3-diaminopropane + 4-aminobutanal + H2O2  (cytosol)

5. HMR_7992, EC 1.4.3.6, 1.4.3.21, 1.4.3.22
   1,3-diaminopropane + H2O + O2 => 3-amino-propanal + H+ + H2O2 + NH3  (cytosol)
   Genes: aoc2 or aoc1

6. 1, 3-Diaminopropane:Oxygen Oxidoreductase (Deaminating) (13DAMPPOX), EC 1.4.3.6
   1,3-diaminopropane + H2O + O2 => 3-amino-propanal + H2O2 + NH4+  (cytosol)
   Genes: aoc2 or aoc1
   Evidence: PMID 15035803, 8920635, 9653080

7. HMR_4689
   4-aminobutanal + H2O + NAD+ => 4-aminobutyrate + 2 H+ + NADH  (cytosol)
   Genes: aldh9a1a.1

8. HMR_4174, EC 4.1.1.11, 4.1.1.15
   aspartate + H+ => beta-alanine + CO2  (cytosol)
   Genes: LOC111653051 or gad1b or gad2
   Evidence: PMID 10411630, 12887686, 1516767, 2878977, 6387051, 6707648

9. HMR_4330, EC 2.6.1.55, 2.6.1.19
   3-oxopropanoate + glutamate <=> AKG + beta-alanine  (mitochondria)
   Genes: ENSSLDG00000007208 or abat
   Evidence: PMID 10447691, 23842, 3113494, 3132542, 4154214, 4719123, 7851425

10. HMR_4347, EC 3.5.1.6
   3-ureidopropionate + H+ + H2O => beta-alanine + CO2 + NH3  (cytosol)
   Genes: upb1
   Evidence: PMID 10542323, 15638804, 3678231

11. HMR_4427, EC 3.4.13.3, 3.4.13.20
   carnosine + H2O => beta-alanine + histidine  (cytosol)
   Genes: cndp2
   Evidence: PMID 2334521, 4026801

12. HMR_4688, EC 1.2.1.3, 1.2.1.19
   4-aminobutanal + H2O + NAD+ => 4-aminobutyrate + 2 H+ + NADH  (mitochondria)
   Genes: LOC111664168 or LOC111665468 or LOC111665465 or aldh3a2b or aldh7a1 or aldh9a1a.1 or aldh9a1b
   Evidence: PMID 2925663, 8155713, 8269919, 8786138, 9417993

13. HMR_4735, EC 4.2.1.17
   acrylyl-CoA + H2O <=> 3-hydroxypropionyl-CoA  (mitochondria)
   Genes: (ENSSLDG00000001555 or echs1) and ehhadh and hadhab
   Evidence: PMID 10671535

14. 3-Hydroxyisobutyryl-Coenzyme A Hydrolase (3HPCOAHYD), EC 3.1.2.4
   H2O + 3-hydroxypropionyl-CoA => CoA + H+ + hydracrylate  (cytosol)
   Genes: hibch
   Evidence: PMID 8824301

15. Beta-Aminopropion Aldehyde:NAD+ Oxidoreductase, Mitochondrial (BAMPPALDOXm), EC 1.5.1.12
   H2O + NAD+ + 3-amino-propanal => beta-alanine + 2 H+ + NADH  (mitochondria)
   Genes: LOC111664168 or LOC111665465 or aldh3a2b or aldh9a1b or aldh4a1

16. Propenoyl Coenzyme A Hydrolase, Peroxisomal (PRPNCOAHYDx), EC 4.2.1.17
   H2O + acrylyl-CoA => 3-hydroxypropionyl-CoA  (peroxisome)
   Genes: ehhadh
   Evidence: PMID 8188243